C5-Branched dibasic acid metabolism - Neisseria animaloris
KEGG pathway nani00660
Organism: Neisseria animaloris (Prokaryotes > Bacteria > Betaproteobacteria > Neisseria)
The steps and any description are KEGG's general ones. This genome's genes are matched to them by orthology.
Class: Metabolism > Carbohydrate metabolism

Isoleucine biosynthesis, pyruvate => 2-oxobutanoate (module M00535, partly present):
1) Pyruvate => (R)-2-Methylmalate. Reaction R07399. No gene is listed for this step.
2) (R)-2-Methylmalate <=> 2-Methylmaleate. (R)-2-Methylmalate <=> 2-Methylmaleate + H2O (R03896, EC 4.2.1.35). Catalysed by 3-isopropylmalate/(R)-2-methylmalate dehydratase large subunit: leuC (NCTC12227_00916); 3-isopropylmalate/(R)-2-methylmalate dehydratase small subunit: leuD1 (NCTC12227_00918).
3) 2-Methylmaleate <=> D-erythro-3-Methylmalate. 2-Methylmaleate + H2O <=> D-erythro-3-Methylmalate (R03898, EC 4.2.1.35). Catalysed by 3-isopropylmalate/(R)-2-methylmalate dehydratase large subunit: leuC; 3-isopropylmalate/(R)-2-methylmalate dehydratase small subunit: leuD1.
4) D-erythro-3-Methylmalate <=> 2-Oxobutanoate. 2-Oxobutanoate + CO2 + NADH + H+ <=> D-erythro-3-Methylmalate + NAD+ (R00994, EC 1.1.1.85). Catalysed by 3-isopropylmalate dehydrogenase: leuB (NCTC12227_01054).

Further reactions:
* Pyruvate => (S)-2-Acetolactate. (S)-2-Acetolactate + CO2 <=> 2 Pyruvate (R00226, EC 2.2.1.6). Catalysed by acetolactate synthase I/II/III large subunit: ilvI (NCTC12227_01524); acetolactate synthase I/III small subunit: ilvH (NCTC12227_01525).
* Itaconate <=> Itaconyl-CoA. ATP + Itaconate + CoA <=> ADP + Orthophosphate + Itaconyl-CoA (R02404, EC 6.2.1.5). Catalysed by succinyl-CoA synthetase alpha subunit: sucD (NCTC12227_01055); succinyl-CoA synthetase beta subunit: sucC (NCTC12227_01056).
